Thiamine diphosphate biosynthesis in Helcobacillus massiliensis

Class: Cofactor biosynthesis. Proteins placed by automatic annotation (unreviewed entries).

Sub-pathway: 4-amino-2-methyl-5-diphosphomethylpyrimidine from 5-amino-1-(5-phospho-D-ribosyl)imidazole
Step 2 of 3: hydroxymethylpyrimidine kinase (EC 2.7.1.49); phosphooxymethylpyrimidine kinase (EC 2.7.4.7). Genes: FHX50_002053 (A0A839QUJ6)
  4-amino-5-hydroxymethyl-2-methylpyrimidine + ATP = 4-amino-2-methyl-5-(phosphooxymethyl)pyrimidine + ADP + H(+) [RHEA:23096]
  4-amino-2-methyl-5-(phosphooxymethyl)pyrimidine + ATP = 4-amino-2-methyl-5-(diphosphooxymethyl)pyrimidine + ADP [RHEA:19893]

Sub-pathway: 4-methyl-5-(2-phosphoethyl)-thiazole from 5-(2-hydroxyethyl)-4-methylthiazole
Step 1 of 1: hydroxyethylthiazole kinase (EC 2.7.1.50). Genes: thiM (FHX50_002051, A0A839QY26)
  5-(2-hydroxyethyl)-4-methylthiazole + ATP = 4-methyl-5-(2-phosphooxyethyl)-thiazole + ADP + H(+) [RHEA:24212]

Sub-pathway: thiamine phosphate from 4-amino-2-methyl-5-diphosphomethylpyrimidine and 4-methyl-5-(2-phosphoethyl)-thiazole
Step 1 of 1: thiamine phosphate synthase (EC 2.5.1.3). Genes: thiE (FHX50_002052, A0A839R0G8)
  2-[(2R,5Z)-2-carboxy-4-methylthiazol-5(2H)-ylidene]ethyl phosphate + 4-amino-2-methyl-5-(diphosphooxymethyl)pyrimidine + 2 H(+) = thiamine phosphate + CO2 + diphosphate [RHEA:47844]
  4-methyl-5-(2-phosphooxyethyl)-thiazole + 4-amino-2-methyl-5-(diphosphooxymethyl)pyrimidine + H(+) = thiamine phosphate + diphosphate [RHEA:22328]
  2-(2-carboxy-4-methylthiazol-5-yl)ethyl phosphate + 4-amino-2-methyl-5-(diphosphooxymethyl)pyrimidine + 2 H(+) = thiamine phosphate + CO2 + diphosphate [RHEA:47848]

Sub-pathway: thiamine diphosphate from thiamine phosphate
Step 1 of 1: thiamine-phosphate kinase (EC 2.7.4.16). Genes: thiL (FHX50_000423, A0A839QQX3)
  thiamine phosphate + ATP = thiamine diphosphate + ADP [RHEA:15913]
